# Methane metabolism - Arsenophonus sp. aPb
KEGG pathway arse00680
Organism: Arsenophonus sp. aPb (Prokaryotes > Bacteria > Enterobacteria > Arsenophonus)
Genes are placed on KEGG's reference pathway by orthology. The organism may not use every step.
Only part of this genome's gene assignments is listed here.
Class: Metabolism > Energy metabolism

Serine biosynthesis, glycerate-3P => serine (module M00020, complete in this genome)
1) 3-Phospho-D-glycerate => 3-Phosphonooxypyruvate. 3-Phospho-D-glycerate + NAD+ <=> 3-Phosphonooxypyruvate + NADH + H+ (R01513, EC 1.1.1.95). Catalysed by D-3-phosphoglycerate dehydrogenase / 2-oxoglutarate reductase: serA (QE177_10535).
2) 3-Phosphonooxypyruvate => O-Phospho-L-serine. O-Phospho-L-serine + 2-Oxoglutarate <=> 3-Phosphonooxypyruvate + L-Glutamate (R04173, EC 2.6.1.52). Catalysed by phosphoserine aminotransferase: serC (QE177_05220).
3) O-Phospho-L-serine => L-Serine. O-Phospho-L-serine + H2O <=> L-Serine + Orthophosphate (R00582, EC 3.1.3.3). Catalysed by phosphoserine phosphatase: serB (QE177_11655).

Formaldehyde assimilation, xylulose monophosphate pathway (module M00344, partly present)
1) Formaldehyde => Glycerone. Reaction R01440.
2) Glycerone => Glycerone phosphate. Reaction R01011.
3) Glycerone phosphate <=> D-Fructose 1,6-bisphosphate. D-Fructose 1,6-bisphosphate <=> Glycerone phosphate + D-Glyceraldehyde 3-phosphate (R01068, EC 4.1.2.13). Catalysed by fructose-bisphosphate aldolase, class II: fbaA (QE177_03245); fructose-bisphosphate aldolase, class I: fbaB (QE177_07945).
4) D-Fructose 1,6-bisphosphate => D-Fructose 6-phosphate. D-Fructose 1,6-bisphosphate + H2O <=> D-Fructose 6-phosphate + Orthophosphate (R00762, EC 3.1.3.11). Catalysed by fructose-1,6-bisphosphatase I: fbp (QE177_01230).

Further reactions
- Glycine => L-Serine. 5,10-Methylenetetrahydrofolate + Glycine + H2O <=> Tetrahydrofolate + L-Serine (R00945, EC 2.1.2.1). Catalysed by glycine hydroxymethyltransferase: glyA (QE177_09810).
- 2-Phospho-D-glycerate <=> Phosphoenolpyruvate. 2-Phospho-D-glycerate <=> Phosphoenolpyruvate + H2O (R00658, EC 4.2.1.11). Catalysed by enolase 1/2/3: eno (QE177_03185).
- Phosphoenolpyruvate => Oxaloacetate. Orthophosphate + Oxaloacetate <=> H2O + Phosphoenolpyruvate + CO2 (R00345, EC 4.1.1.31). Catalysed by phosphoenolpyruvate carboxylase: ppc (QE177_14070).
- Oxaloacetate => (S)-Malate. (S)-Malate + NAD+ <=> Oxaloacetate + NADH + H+ (R00342, EC 1.1.1.37). Catalysed by malate dehydrogenase: mdh (QE177_01240).
- Acetate <=> Acetyl phosphate. ATP + Acetate <=> ADP + Acetyl phosphate (R00315, EC 2.7.2.1). Catalysed by acetate kinase: QE177_09340.
- Acetyl phosphate <=> Acetyl-CoA. Acetyl-CoA + Orthophosphate <=> CoA + Acetyl phosphate (R00230, EC 2.3.1.8). Catalysed by phosphate acetyltransferase: pta (QE177_09345).
- Acetate <=> Acetyl-CoA. ATP + Acetate + CoA <=> AMP + Diphosphate + Acetyl-CoA (R00235, EC 6.2.1.1). Catalysed by acetyl-CoA synthetase: acs (QE177_00155).
- (2R)-3-Sulfolactate => 3-Sulfopyruvate. (2R)-3-Sulfolactate + NAD+ <=> 3-Sulfopyruvate + NADH + H+ (R07136, EC 1.1.1.37). Catalysed by malate dehydrogenase: mdh.
- D-Fructose 6-phosphate => D-Fructose 1,6-bisphosphate. ATP + D-Fructose 6-phosphate <=> ADP + D-Fructose 1,6-bisphosphate (R00756, EC 2.7.1.11). Catalysed by 6-phosphofructokinase 1: pfkA (QE177_00595).
- L-Serine => 5,10-Methylenetetrahydromethanopterin. L-Serine + 5,6,7,8-Tetrahydromethanopterin <=> 5,10-Methylenetetrahydromethanopterin + Glycine + H2O (R09099, EC 2.1.2.1). Catalysed by glycine hydroxymethyltransferase: glyA.
- 2-Phospho-D-glycerate <=> 3-Phospho-D-glycerate (R01518, EC 5.4.2.11). Catalysed by 2,3-bisphosphoglycerate-dependent phosphoglycerate mutase: gpmA (QE177_04930); 2,3-bisphosphoglycerate-dependent phosphoglycerate mutase: gpmB (QE177_11620).
- Formate => CO2. Formate + NAD+ <=> H+ + CO2 + NADH (R00519, EC 1.17.1.9). Catalysed by formate dehydrogenase major subunit: fdnG (QE177_14325); formate dehydrogenase iron-sulfur subunit: fdxH (QE177_14320); formate dehydrogenase subunit gamma: fdoI (QE177_14315).
- CO2 => Formate. CO2 + Hydrogen <=> Formate (R12754, EC 1.17.98.5). Catalysed by formate dehydrogenase (hydrogenase) / hydrogen-dependent carbon dioxide reductase: fdhF (QE177_10010).

Modules complete in this genome
- Serine biosynthesis, glycerate-3P => serine (M00020)
